# Peptidoglycan biosynthesis - Lactobacillus acidophilus La-14
KEGG pathway lad00550
Organism: Lactobacillus acidophilus La-14 (Prokaryotes > Bacteria > Bacilli > Lactobacillus)
Genes are placed on KEGG's reference pathway by orthology. The organism may not use every step.
Class: Metabolism > Glycan biosynthesis and metabolism

[Reactions]
UDP-N-acetyl-alpha-D-glucosamine => UDP-N-acetyl-3-(1-carboxyvinyl)-D-glucosamine. Phosphoenolpyruvate + UDP-N-acetyl-alpha-D-glucosamine <=> UDP-N-acetyl-3-(1-carboxyvinyl)-D-glucosamine + Orthophosphate (R00660, EC 2.5.1.7). Catalysed by UDP-N-acetylglucosamine 1-carboxyvinyltransferase: LA14_0230.
UDP-N-acetyl-3-(1-carboxyvinyl)-D-glucosamine => UDP-N-acetylmuramate. UDP-N-acetylmuramate + NAD+ <=> UDP-N-acetyl-3-(1-carboxyvinyl)-D-glucosamine + NADH + H+ (R03191, EC 1.3.1.98). Catalysed by UDP-N-acetylmuramate dehydrogenase: LA14_0735.
UDP-N-acetylmuramate => UDP-N-acetylmuramoyl-L-alanine. ATP + UDP-N-acetylmuramate + L-Alanine <=> ADP + Orthophosphate + UDP-N-acetylmuramoyl-L-alanine (R03193, EC 6.3.2.8). Catalysed by UDP-N-acetylmuramate--alanine ligase: LA14_1571.
UDP-N-acetylmuramoyl-L-alanine => UDP-N-acetylmuramoyl-L-alanyl-D-glutamate. ATP + UDP-N-acetylmuramoyl-L-alanine + D-Glutamate <=> ADP + Orthophosphate + UDP-N-acetylmuramoyl-L-alanyl-D-glutamate (R02783, EC 6.3.2.9). Catalysed by UDP-N-acetylmuramoylalanine--D-glutamate ligase: LA14_0832.
UDP-N-acetylmuramoyl-L-alanyl-gamma-D-glutamyl-L-lysine + D-Alanyl-D-alanine => UDPMurNAc(oyl-L-Ala-D-gamma-Glu-L-Lys-D-Ala-D-Ala). ATP + UDP-N-acetylmuramoyl-L-alanyl-gamma-D-glutamyl-L-lysine + D-Alanyl-D-alanine <=> ADP + Orthophosphate + UDPMurNAc(oyl-L-Ala-D-gamma-Glu-L-Lys-D-Ala-D-Ala) (R04573, EC 6.3.2.10). Catalysed by UDP-N-acetylmuramoyl-tripeptide--D-alanyl-D-alanine ligase: LA14_0259.
UDPMurNAc(oyl-L-Ala-D-gamma-Glu-L-Lys-D-Ala-D-Ala) + di-trans,poly-cis-Undecaprenyl phosphate => MurAc(oyl-L-Ala-D-gamma-Glu-L-Lys-D-Ala-D-Ala)-diphospho-undecaprenol. UDPMurNAc(oyl-L-Ala-D-gamma-Glu-L-Lys-D-Ala-D-Ala) + di-trans,poly-cis-Undecaprenyl phosphate <=> UMP + MurAc(oyl-L-Ala-D-gamma-Glu-L-Lys-D-Ala-D-Ala)-diphospho-undecaprenol (R05629, EC 2.7.8.13). Catalysed by phospho-N-acetylmuramoyl-pentapeptide-transferase: LA14_0831.
MurAc(oyl-L-Ala-D-gamma-Glu-L-Lys-D-Ala-D-Ala)-diphospho-undecaprenol => Undecaprenyl-diphospho-N-acetylmuramoyl-(N-acetylglucosamine)-L-alanyl-gamma-D-glutamyl-L-lysyl-D-alanyl-D-alanine. MurAc(oyl-L-Ala-D-gamma-Glu-L-Lys-D-Ala-D-Ala)-diphospho-undecaprenol + UDP-N-acetyl-alpha-D-glucosamine <=> Undecaprenyl-diphospho-N-acetylmuramoyl-(N-acetylglucosamine)-L-alanyl-gamma-D-glutamyl-L-lysyl-D-alanyl-D-alanine + UDP (R05662, EC 2.4.1.227). Catalysed by UDP-N-acetylglucosamine--N-acetylmuramyl-(pentapeptide) pyrophosphoryl-undecaprenol N-acetylglucosamine transferase: LA14_0833.
Undecaprenyl-diphospho-N-acetylmuramoyl-(N-acetylglucosamine)-L-alanyl-gamma-D-glutamyl-L-lysyl-D-alanyl-D-alanine => Undecaprenyl-diphospho-N-acetylmuramoyl-(N-acetylglucosamine)-L-alanyl-D-isoglutaminyl-L-lysyl-D-alanyl-D-alanine. ATP + Undecaprenyl-diphospho-N-acetylmuramoyl-(N-acetylglucosamine)-L-alanyl-gamma-D-glutamyl-L-lysyl-D-alanyl-D-alanine + Ammonia <=> ADP + Orthophosphate + Undecaprenyl-diphospho-N-acetylmuramoyl-(N-acetylglucosamine)-L-alanyl-D-isoglutaminyl-L-lysyl-D-alanyl-D-alanine (R05030, EC 6.3.5.13). Catalysed by lipid II isoglutaminyl synthase (glutamine-hydrolysing): Putative amidotransferase (LA14_1874); lipid II isoglutaminyl synthase (glutamine-hydrolysing): LA14_0789.
UDP-N-acetylmuramoyl-L-alanyl-D-glutamate => UDP-N-acetylmuramoyl-L-alanyl-gamma-D-glutamyl-meso-2,6-diaminopimelate. ATP + UDP-N-acetylmuramoyl-L-alanyl-D-glutamate + meso-2,6-Diaminoheptanedioate <=> ADP + Orthophosphate + UDP-N-acetylmuramoyl-L-alanyl-gamma-D-glutamyl-meso-2,6-diaminopimelate (R02788, EC 6.3.2.13). Catalysed by UDP-N-acetylmuramoyl-L-alanyl-D-glutamate--2,6-diaminopimelate ligase: LA14_1809.
UDP-N-acetylmuramoyl-L-alanyl-gamma-D-glutamyl-meso-2,6-diaminopimelate + D-Alanyl-D-alanine => UDP-N-acetylmuramoyl-L-alanyl-D-glutamyl-6-carboxy-L-lysyl-D-alanyl-D-alanine. ATP + UDP-N-acetylmuramoyl-L-alanyl-gamma-D-glutamyl-meso-2,6-diaminopimelate + D-Alanyl-D-alanine <=> ADP + Orthophosphate + UDP-N-acetylmuramoyl-L-alanyl-D-glutamyl-6-carboxy-L-lysyl-D-alanyl-D-alanine (R04617, EC 6.3.2.10). Catalysed by UDP-N-acetylmuramoyl-tripeptide--D-alanyl-D-alanine ligase: LA14_0259.
UDP-N-acetylmuramoyl-L-alanyl-D-glutamyl-6-carboxy-L-lysyl-D-alanyl-D-alanine + di-trans,poly-cis-Undecaprenyl phosphate => Undecaprenyl-diphospho-N-acetylmuramoyl-L-alanyl-D-glutamyl-meso-2,6-diaminopimeloyl-D-alanyl-D-alanine. UDP-N-acetylmuramoyl-L-alanyl-D-glutamyl-6-carboxy-L-lysyl-D-alanyl-D-alanine + di-trans,poly-cis-Undecaprenyl phosphate <=> UMP + Undecaprenyl-diphospho-N-acetylmuramoyl-L-alanyl-D-glutamyl-meso-2,6-diaminopimeloyl-D-alanyl-D-alanine (R05630, EC 2.7.8.13). Catalysed by phospho-N-acetylmuramoyl-pentapeptide-transferase: LA14_0831.
Undecaprenyl-diphospho-N-acetylmuramoyl-L-alanyl-D-glutamyl-meso-2,6-diaminopimeloyl-D-alanyl-D-alanine => Undecaprenyl-diphospho-N-acetylmuramoyl-(N-acetylglucosamine)-L-alanyl-D-glutamyl-meso-2,6-diaminopimeloyl-D-alanyl-D-alanine. Undecaprenyl-diphospho-N-acetylmuramoyl-L-alanyl-D-glutamyl-meso-2,6-diaminopimeloyl-D-alanyl-D-alanine + UDP-N-acetyl-alpha-D-glucosamine <=> Undecaprenyl-diphospho-N-acetylmuramoyl-(N-acetylglucosamine)-L-alanyl-D-glutamyl-meso-2,6-diaminopimeloyl-D-alanyl-D-alanine + UDP (R05032, EC 2.4.1.227). Catalysed by UDP-N-acetylglucosamine--N-acetylmuramyl-(pentapeptide) pyrophosphoryl-undecaprenol N-acetylglucosamine transferase: LA14_0833.
UDP-N-acetyl-3-(1-carboxyvinyl)-D-glucosamine => UDP-N-acetylmuramate. UDP-N-acetylmuramate + NADP+ <=> UDP-N-acetyl-3-(1-carboxyvinyl)-D-glucosamine + NADPH + H+ (R03192, EC 1.3.1.98). Catalysed by UDP-N-acetylmuramate dehydrogenase: LA14_0735.
D-Alanine <=> D-Alanyl-D-alanine. ATP + 2 D-Alanine <=> ADP + Orthophosphate + D-Alanyl-D-alanine (R01150, EC 6.3.2.4). Catalysed by D-alanine-D-alanine ligase: LA14_0138.
trans,trans-Farnesyl diphosphate => di-trans,poly-cis-Undecaprenyl diphosphate. trans,trans-Farnesyl diphosphate + 8 Isopentenyl diphosphate <=> di-trans,poly-cis-Undecaprenyl diphosphate + 8 Diphosphate (R06447, EC 2.5.1.31). Catalysed by undecaprenyl diphosphate synthase: LA14_1269.

[Other genes on the map]
LA14_1170: Multimodular transpeptidase-transglycosylase / Penicillin-binding protein 1A/1B (PBP1) [K05366; EC 2.4.99.28, 3.4.16.4]
LA14_1584: Multimodular transpeptidase-transglycosylase [K12555; EC 2.4.99.28, 3.4.16.4]
LA14_0857: Cell division protein FtsW [K03588; EC 2.4.99.28]
LA14_0807: Rod shape-determining protein RodA [K05837; EC 2.4.99.28]
LA14_0830: Cell division protein FtsI [Peptidoglycan synthetase] [K08724]
LA14_1503: Penicillin-binding protein 2B [K21465]
LA14_1593: D-alanyl-D-alanine carboxypeptidase [K07258; EC 3.4.16.4]
